RNA degradation - Crocodylus porosus (Australian saltwater crocodile)
KEGG pathway cpoo03018
Organism: Crocodylus porosus (Australian saltwater crocodile) (Eukaryotes > Animals > Reptiles > Crocodylia)
Genes are placed on KEGG's reference pathway by orthology. The organism may not use every step.
Class: Genetic Information Processing > Folding, sorting and degradation

Interactions and regulation (reference wiring, genes placed by orthology):
- Key: -> activation, -| inhibition, => induced expression, =| repressed expression, --- binding, -+- dissociation, ..> indirect effect, -/- lost interaction, ... state change.
- PAN2 --- PAN3
- PABPC1/PABPC4/PABPC1L --- TOB1 group (TOB1, TOB2, BTG1, BTG2, BTG4)
- PABPC1/PABPC4/PABPC1L -> PAN3 (binding/association)
- PABPC1/PABPC4/PABPC1L -> CNOT7/CNOT8

Genes:
- DCPS (109317986): m7GpppX diphosphatase [K12584; EC 3.6.1.59]
- EXOSC1 (109323834): exosome complex component CSL4 [K07573]
- EXOSC2 (109313945): exosome complex component RRP4 [K03679]
- EXOSC3 (109324292): exosome complex component RRP40 [K03681]
- EXOSC8 (109306580): exosome complex component RRP43 [K12586]
- EXOSC7 (109311579): exosome complex component RRP42 isoform X1 [K12589]
- EXOSC9 (109309327): exosome complex component RRP45 [K03678]
- DIS3 (109306444): exosome complex exonuclease RRP44 [K12585; EC 3.1.13.-]
- EXOSC10 (109314532): exosome component 10 [K12591; EC 3.1.13.-]
- C1D (109319528): nuclear nucleic acid-binding protein C1D [K12592]
- MPHOSPH6 (109310656): M-phase phosphoprotein 6 [K12593]
- DIS3L (109309194): DIS3-like exonuclease 1 [K18681; EC 3.1.13.-]
- TENT4B (109310536): non-canonical poly(A) RNA polymerase PAPD5 [K03514; EC 2.7.7.19]
- TENT4A (109314253): non-canonical poly(A) RNA polymerase PAPD7 isoform X1 [K03514; EC 2.7.7.19]
- ZCCHC7 (109323490): zinc finger CCHC domain-containing protein 7 [K12597]
- MTREX (109307911): superkiller viralicidic activity 2-like 2 [K12598; EC 5.6.2.6]
- SKIC3 (109308118): tetratricopeptide repeat protein 37 [K12600]
- SKIC8 (109308909): WD repeat-containing protein 61 [K12602]
- CNOT6 (109310136): CCR4-NOT transcription complex subunit 6 isoform X1 [K12603; EC 3.1.13.4]
- CNOT6L (109324387): CCR4-NOT transcription complex subunit 6-like isoform X1 [K12603; EC 3.1.13.4]
- CNOT1 (109310438): CCR4-NOT transcription complex subunit 1 isoform X1 [K12604]
- CNOT2 (109315499): CCR4-NOT transcription complex subunit 2 isoform X1 [K12605]
- CNOT4 (109316805): CCR4-NOT transcription complex subunit 4 isoform X1 [K10643; EC 2.3.2.27]
- CNOT7 (109322178): CCR4-NOT transcription complex subunit 7 [K12581]
- CNOT8 (109310199): CCR4-NOT transcription complex subunit 8 [K12581]
- CNOT9 (109322500): cell differentiation protein RCD1 homolog [K12606]
- CNOT10 (109310995): CCR4-NOT transcription complex subunit 10 [K12607]
- DHX36 (109308357): ATP-dependent RNA helicase DHX36 [K14442; EC 5.6.2.6]
- PARN (109313513): poly(A)-specific ribonuclease PARN isoform X1 [K01148; EC 3.1.13.4]
- PNLDC1 (109320070): poly(A)-specific ribonuclease PARN-like domain-containing protein 1 isoform X1 [K01148; EC 3.1.13.4]
- TOB1 (109315016): protein Tob1 [K14443]
- TOB2 (109316731): protein Tob2 [K14443]
- BTG1 (109316867): protein BTG1 [K14443]
- BTG2 (109317765): protein BTG2 [K14443]
- BTG4 (109317960): protein BTG4 [K14443]
- PABPC1 (109321055): polyadenylate-binding protein 1 isoform X1 [K13126]
- PABPC4 (109318362): polyadenylate-binding protein 4 [K13126]
- PABPC1L (109313169): polyadenylate-binding protein 1-like isoform X1 [K13126]
- PAN2 (109322944): PAB-dependent poly(A)-specific ribonuclease subunit PAN2 isoform X1 [K12571; EC 3.1.13.4]
- PAN3 (109306629): PAB-dependent poly(A)-specific ribonuclease subunit PAN3 isoform X1 [K12572]
- DCP1A (109311329): mRNA-decapping enzyme 1A [K12610; EC 3.-.-.-]
- DCP1B (109316458): mRNA-decapping enzyme 1B isoform X1 [K12611; EC 3.-.-.-]
- DCP2 (109308180): m7GpppN-mRNA hydrolase isoform X1 [K12613; EC 3.6.1.62]
- DDX6 (109318104): probable ATP-dependent RNA helicase DDX6 [K12614; EC 5.6.2.7]
- EDC3 (109308860): enhancer of mRNA-decapping protein 3 [K12615]
- EDC4 (109310415): enhancer of mRNA-decapping protein 4 isoform X1 [K12616]
- PATL1 (109324629): protein PAT1 homolog 1 [K12617]
- XRN1 (109308590): 5'-3' exoribonuclease 1 isoform X1 [K12618; EC 3.1.13.-]
- XRN2 (109315886): 5'-3' exoribonuclease 2 [K12619; EC 3.1.13.-]
- LSM1 (109317421): U6 snRNA-associated Sm-like protein LSm1 [K12620]
- LSM3 (109311251): U6 snRNA-associated Sm-like protein LSm3 [K12622]
- LSM4 (109312356): U6 snRNA-associated Sm-like protein LSm4 [K12623]
- LSM5 (109312305): U6 snRNA-associated Sm-like protein LSm5 [K12624]
- LSM6 (109309648): U6 snRNA-associated Sm-like protein LSm6 [K12625]
- LSM8 (109315629): LSM8 homolog, U6 small nuclear RNA associated [K12627]
- ENO1 (109314446): alpha-enolase [K01689; EC 4.2.1.11]
- ENO2 (109319385): gamma-enolase isoform X1 [K01689; EC 4.2.1.11]
- PNPT1 (109319586): polyribonucleotide nucleotidyltransferase 1, mitochondrial isoform X1 [K00962; EC 2.7.7.8]
- PFKL (109308666): ATP-dependent 6-phosphofructokinase, liver type [K00850; EC 2.7.1.11]
- PFKM (109323417): ATP-dependent 6-phosphofructokinase, muscle type [K00850; EC 2.7.1.11]
- PFKP (109307117): ATP-dependent 6-phosphofructokinase, platelet type isoform X1 [K00850; EC 2.7.1.11]
- HSPA9 (109309936): stress-70 protein, mitochondrial [K04043]
- HSPD1 (109322650): 60 kDa heat shock protein, mitochondrial [K04077; EC 5.6.1.7]
